Carbohydrate metabolism > nucleotide sugar biosynthesis > UDP-L-arabinose biosynthesis > salvage biosynthesis > L-arabinose kinase
Dioscorea dumetorum, MapMan bin assignment (PLAZA 5.0)

Identifier: 3.13.7.2.1
Parent bin: Carbohydrate metabolism > nucleotide sugar biosynthesis > UDP-L-arabinose biosynthesis > salvage biosynthesis

Genes assigned to this bin (10):
DDU029G0016, DDU355G0003, DDU407G0201, DDU407G0289, DDU500G0146, DDU518G0026, DDU518G0061, DDU518G0072, DDU565G0268, DDU757G0008
